Phospholipid biosynthesis in Jejubacter calystegiae KSNA2

Genome GCF_005671395.1 (Gammaproteobacteria); 7 of 8 orthologous groups present.

- PlsB, Glycerol-3-phosphate O-acyltransferase (COG2937; EC 2.3.1.15): FEM41_RS07215 (WP_138095334.1, 820 aa)
  sn-glycerol 3-phosphate + an acyl-CoA = a 1-acyl-sn-glycero-3-phosphate + CoA
- PlsC, 1-acyl-sn-glycerol-3-phosphate acyltransferase (COG0204; EC 2.3.1.51): FEM41_RS00520 (WP_138093256.1, 719 aa), FEM41_RS01705 (WP_138093831.1, 251 aa), FEM41_RS05400 (WP_138095020.1, 302 aa), FEM41_RS15280 (WP_138096960.1, 261 aa)
  a 1-acyl-sn-glycero-3-phosphate + an acyl-CoA = a 1,2-diacyl-sn-glycero-3-phosphate + CoA
- CdsA, CDP-diglyceride synthetase (COG0575; EC 2.7.7.41): FEM41_RS10030 (WP_138095844.1, 286 aa)
  a 1,2-diacyl-sn-glycero-3-phosphate + CTP + H(+) = a CDP-1,2-diacyl-sn-glycerol + diphosphate
- Cls, Phosphatidylserine/phosphatidylglycerophosphate/cardiolipin synthase (COG1502; EC 2.7.8.8): FEM41_RS13855 (WP_138096521.1, 407 aa), FEM41_RS15365 (WP_138096993.1, 496 aa), FEM41_RS19085 (WP_138097760.1, 486 aa), FEM41_RS23815 (WP_138099315.1, 451 aa)
  a CDP-1,2-diacyl-sn-glycerol + L-serine = a 1,2-diacyl-sn-glycero-3-phospho-L-serine + CMP + H(+)
- PgsA, Phosphatidylglycerophosphate synthase (COG0558; EC 2.7.8.5): FEM41_RS20965 (WP_138098097.1, 182 aa)
  a CDP-1,2-diacyl-sn-glycerol + sn-glycerol 3-phosphate = a 1,2-diacyl-sn-glycero-3-phospho-(1'-sn-glycero-3'-phosphate) + CMP + H(+)
- PgpA, Phosphatidylglycerophosphatase A (COG1267; EC 3.1.3.27): FEM41_RS10890 (WP_138095993.1, 169 aa)
  a 1,2-diacyl-sn-glycero-3-phospho-(1'-sn-glycero-3'-phosphate) + H2O = a 1,2-diacyl-sn-glycero-3-phospho-(1'-sn-glycerol) + phosphate
- PgpB, Membrane-associated phospholipid phosphatase (COG0671; EC 3.1.3.27): FEM41_RS09355 (WP_138095718.1, 248 aa), FEM41_RS14075 (WP_138096563.1, 202 aa), FEM41_RS18910 (WP_138097731.1, 250 aa)
  a 1,2-diacyl-sn-glycero-3-phospho-(1'-sn-glycero-3'-phosphate) + H2O = a 1,2-diacyl-sn-glycero-3-phospho-(1'-sn-glycerol) + phosphate
Not found in this genome: Psd (COG0688)
